ecModel_batch_curated (Yeast-Species-GEMs, ec_Tetrapisispora_phaffii_GEM): Biosynthesis of unsaturated fatty acids
Organism: Tetrapisispora phaffii
83 reactions and 9 genes.

1. acetyl-CoA C-acyltransferase (palmitoyl-CoA), EC 2.3.1.16
   3-oxooctadecanoyl-CoA + CoA -> acetyl-CoA + palmitoyl-CoA  (peroxisome)
   Genes: G8BT80_TETPH

2. acyl-CoA oxidase (hexadecanoyl-CoA), EC 1.3.3.6
   oxygen + palmitoyl-CoA -> hexadec-2-enoyl-CoA + hydrogen peroxide  (peroxisome)
   Genes: G8BP25_TETPH

3. peroxisomal acyl-CoA thioesterase, EC 3.1.2.2
   H2O + palmitoyl-CoA -> CoA + H+ + palmitate  (peroxisome)
   Genes: G8BNT2_TETPH

4. acetyl-CoA C-acyltransferase (tetracosanoyl-CoA), EC 2.3.1.16
   3-oxohexacosanoyl-CoA + CoA -> acetyl-CoA + tetracosanoyl-CoA  (peroxisome)
   Genes: G8BT80_TETPH

5. acyl-CoA oxidase (tetracosanoyl-CoA), EC 1.3.3.6
   oxygen + tetracosanoyl-CoA -> hydrogen peroxide + trans-tetracos-2-enoyl-CoA  (peroxisome)
   Genes: G8BP25_TETPH

6. acetyl-CoA C-acyltransferase (myristoyl-CoA), EC 2.3.1.16
   3-oxopalmitoyl-CoA + CoA -> acetyl-CoA + myristoyl-CoA  (peroxisome)
   Genes: G8BT80_TETPH

7. acyl-CoA oxidase (tetradecanoyl-CoA), EC 1.3.3.6
   myristoyl-CoA + oxygen -> hydrogen peroxide + trans-tetradec-2-enoyl-CoA  (peroxisome)
   Genes: G8BP25_TETPH

8. peroxisomal acyl-CoA thioesterase, EC 3.1.2.2
   H2O + myristoyl-CoA -> CoA + H+ + myristate  (peroxisome)
   Genes: G8BNT2_TETPH

9. acetyl-CoA C-acyltransferase (lauroyl-CoA), EC 2.3.1.16
   3-oxotetradecanoyl-CoA + CoA -> acetyl-CoA + lauroyl-CoA  (peroxisome)
   Genes: G8BT80_TETPH

10. acyl-CoA oxidase (dodecanoyl-CoA), EC 1.3.3.6
   lauroyl-CoA + oxygen -> hydrogen peroxide + trans-dodec-2-enoyl-CoA  (peroxisome)
   Genes: G8BP25_TETPH

11. peroxisomal acyl-CoA thioesterase, EC 3.1.2.2
   H2O + lauroyl-CoA -> CoA + H+ + laurate  (peroxisome)
   Genes: G8BNT2_TETPH

12. acetyl-CoA C-acyltransferase (octanoyl-CoA), EC 2.3.1.16
   3-oxodecanoyl-CoA + CoA -> acetyl-CoA + octanoyl-CoA  (peroxisome)
   Genes: G8BT80_TETPH

13. peroxisomal acyl-CoA thioesterase, EC 3.1.2.2
   H2O + octanoyl-CoA -> CoA + H+ + octanoate  (peroxisome)
   Genes: G8BNT2_TETPH

14. acyl-CoA oxidase (octanoyl-CoA), EC 1.3.3.6
   octanoyl-CoA + oxygen -> hydrogen peroxide + trans-oct-2-enoyl-CoA  (peroxisome)
   Genes: G8BP25_TETPH

15. acetyl-CoA C-acyltransferase (decanoyl-CoA), EC 2.3.1.16
   3-oxolauroyl-CoA + CoA -> acetyl-CoA + decanoyl-CoA  (peroxisome)
   Genes: G8BT80_TETPH

16. acyl-CoA oxidase (decanoyl-CoA), EC 1.3.3.6
   decanoyl-CoA + oxygen -> hydrogen peroxide + trans-dec-2-enoyl-CoA  (peroxisome)
   Genes: G8BP25_TETPH

17. peroxisomal acyl-CoA thioesterase, EC 3.1.2.2
   decanoyl-CoA + H2O -> CoA + decanoate + H+  (peroxisome)
   Genes: G8BNT2_TETPH

18. acyl-CoA oxidase (hexacosanoyl-CoA), EC 1.3.3.6
   hexacosanoyl-CoA + oxygen -> hydrogen peroxide + trans-hexacos-2-enoyl-CoA  (peroxisome)
   Genes: G8BP25_TETPH

19. 3-oxoacyl-ACP reductase (3-hydroxybutanoyl-ACP), EC 1.1.1.100
   H+ + NADPH + acetoacetyl-ACP -> NADP(+) + 3-hydroxybutanoyl-ACP  (mitochondrion)
   Genes: G8BRP3_TETPH

20. 3-oxoacyl-ACP reductase (3-hydroxyhexanoyl-ACP), EC 1.1.1.100
   H+ + NADPH + 3-oxo-hexanoyl-ACP -> NADP(+) + 3-hydroxyhexanoyl-ACP  (mitochondrion)
   Genes: G8BRP3_TETPH

21. 3-oxoacyl-ACP reductase (3-hydroxyoctanoyl-ACP), EC 1.1.1.100
   H+ + NADPH + 3-oxo-octanoyl-ACP -> NADP(+) + 3-hydroxyoctanoyl-ACP  (mitochondrion)
   Genes: G8BRP3_TETPH

22. peroxisomal acyl-CoA thioesterase (16:1), EC 3.1.2.2
   H2O + palmitoleoyl-CoA(4-) -> CoA + H+ + palmitoleate  (peroxisome)
   Genes: G8BNT2_TETPH

23. peroxisomal acyl-CoA thioesterase (18:1), EC 3.1.2.2
   H2O + oleoyl-CoA -> CoA + H+ + oleate  (peroxisome)
   Genes: G8BNT2_TETPH

24. acyl-CoA oxidase (palmitoleoyl-CoA), EC 1.3.3.6
   oxygen + palmitoleoyl-CoA(4-) -> hydrogen peroxide + trans-2,cis-9-hexadecadienoyl-CoA  (peroxisome)
   Genes: G8BP25_TETPH

25. acyl-CoA oxidase (oleoyl-CoA), EC 1.3.3.6
   oleoyl-CoA + oxygen -> hydrogen peroxide + trans-2,cis-9-octadecadienoyl-CoA  (peroxisome)
   Genes: G8BP25_TETPH

26. acetyl-CoA C-acyltransferase (acetyl-CoA), EC 2.3.1.16
   CoA + acetoacetyl-CoA -> 2 acetyl-CoA  (peroxisome)
   Genes: G8BT80_TETPH

27. acetyl-CoA C-acyltransferase (butanoyl-CoA), EC 2.3.1.16
   CoA + 3-oxohexanoyl-CoA -> acetyl-CoA + butanoyl-CoA  (peroxisome)
   Genes: G8BT80_TETPH

28. peroxisomal acyl-CoA thioesterase (4:0), EC 3.1.2.2
   H2O + butanoyl-CoA -> CoA + H+ + butyrate  (peroxisome)
   Genes: G8BNT2_TETPH

29. acyl-CoA oxidase (butanoyl-CoA), EC 1.3.3.6
   oxygen + butanoyl-CoA -> hydrogen peroxide + but-2-enoyl-CoA  (peroxisome)
   Genes: G8BP25_TETPH

30. acetyl-CoA C-acyltransferase (hexanoyl-CoA), EC 2.3.1.16
   CoA + 3-oxooctanoyl-CoA -> acetyl-CoA + hexanoyl-CoA  (peroxisome)
   Genes: G8BT80_TETPH

31. peroxisomal acyl-CoA thioesterase (6:0), EC 3.1.2.2
   H2O + hexanoyl-CoA -> CoA + H+ + hexanoate  (peroxisome)
   Genes: G8BNT2_TETPH

32. acyl-CoA oxidase (hexanoyl-CoA), EC 1.3.3.6
   oxygen + hexanoyl-CoA -> hydrogen peroxide + trans-hex-2-enoyl-CoA  (peroxisome)
   Genes: G8BP25_TETPH

33. acetyl-CoA C-acyltransferase (stearoyl-CoA), EC 2.3.1.16
   CoA + 3-oxoicosanoyl-CoA -> acetyl-CoA + stearoyl-CoA  (peroxisome)
   Genes: G8BT80_TETPH

34. acyl-CoA oxidase (octadecanoyl-CoA), EC 1.3.3.6
   oxygen + stearoyl-CoA -> hydrogen peroxide + trans-octadec-2-enoyl-CoA  (peroxisome)
   Genes: G8BP25_TETPH

35. peroxisomal acyl-CoA thioesterase, EC 3.1.2.2
   H2O + stearoyl-CoA -> CoA + H+ + stearate  (peroxisome)
   Genes: G8BNT2_TETPH

36. acetyl-CoA C-acyltransferase (icosanoyl-CoA), EC 2.3.1.16
   CoA + 3-oxodocosanoyl-CoA -> acetyl-CoA + icosanoyl-CoA  (peroxisome)
   Genes: G8BT80_TETPH

37. acyl-CoA oxidase (icosanoyl-CoA), EC 1.3.3.6
   oxygen + icosanoyl-CoA -> hydrogen peroxide + trans-icos-2-enoyl-CoA  (peroxisome)
   Genes: G8BP25_TETPH

38. acetyl-CoA C-acyltransferase (docosanoyl-CoA), EC 2.3.1.16
   CoA + 3-oxotetracosanoyl-CoA -> acetyl-CoA + docosanoyl-CoA  (peroxisome)
   Genes: G8BT80_TETPH

39. acyl-CoA oxidase (docosanoyl-CoA), EC 1.3.3.6
   oxygen + docosanoyl-CoA -> hydrogen peroxide + trans-docos-2-enoyl-CoA  (peroxisome)
   Genes: G8BP25_TETPH

40. acetyl-CoA C-acyltransferase (cis-tetradec-7-enoyl-CoA), EC 2.3.1.16
   CoA + 3-oxo-cis-hexadec-9-enoyl-CoA -> acetyl-CoA + cis-tetradec-7-enoyl-CoA  (peroxisome)
   Genes: G8BT80_TETPH

41. acyl-CoA oxidase (cis-tetradec-7-enoyl-CoA), EC 1.3.3.6
   oxygen + cis-tetradec-7-enoyl-CoA -> hydrogen peroxide + trans-2,cis-7-tetradecadienoyl-CoA  (peroxisome)
   Genes: G8BP25_TETPH

42. acetyl-CoA C-acyltransferase (cis-dodec-5-enoyl-CoA), EC 2.3.1.16
   CoA + 3-oxo-cis-tetradec-7-enoyl-CoA -> acetyl-CoA + cis-dodec-5-enoyl-CoA  (peroxisome)
   Genes: G8BT80_TETPH

43. acyl-CoA oxidase (cis-dodec-5-enoyl-CoA), EC 1.3.3.6
   oxygen + cis-dodec-5-enoyl-CoA -> hydrogen peroxide + trans-2,cis-5-dodecadienoyl-CoA  (peroxisome)
   Genes: G8BP25_TETPH

44. acetyl-CoA C-acyltransferase (cis-dec-3-enoyl-CoA), EC 2.3.1.16
   CoA + 3-oxo-cis-dodec-5-enoyl-CoA -> acetyl-CoA + cis-dec-3-enoyl-CoA  (peroxisome)
   Genes: G8BT80_TETPH

45. acetyl-CoA C-acyltransferase (cis-hexadec-7-enoyl-CoA), EC 2.3.1.16
   CoA + 3-oxo-cis-octadec-9-enoyl-CoA -> acetyl-CoA + cis-hexadec-7-enoyl-CoA  (peroxisome)
   Genes: G8BT80_TETPH

46. acyl-CoA oxidase (cis-hexadec-7-enoyl-CoA), EC 1.3.3.6
   oxygen + cis-hexadec-7-enoyl-CoA -> hydrogen peroxide + trans-2,cis-7-hexadecadienoyl-CoA  (peroxisome)
   Genes: G8BP25_TETPH

47. acetyl-CoA C-acyltransferase (cis-tetradec-5-enoyl-CoA), EC 2.3.1.16
   CoA + 3-oxo-cis-hexadec-7-enoyl-CoA -> acetyl-CoA + cis-tetradec-5-enoyl-CoA  (peroxisome)
   Genes: G8BT80_TETPH

48. acyl-CoA oxidase (cis-tetradec-5-enoyl-CoA), EC 1.3.3.6
   oxygen + cis-tetradec-5-enoyl-CoA -> hydrogen peroxide + trans-2,cis-5-tetradecadienoyl-CoA  (peroxisome)
   Genes: G8BP25_TETPH

49. acetyl-CoA C-acyltransferase (cis-dodec-3-enoyl-CoA), EC 2.3.1.16
   CoA + 3-oxo-cis-tetradec-5-enoyl-CoA -> acetyl-CoA + cis-dodec-3-enoyl-CoA  (peroxisome)
   Genes: G8BT80_TETPH

50. trans-2-enoyl-CoA reductase (n-C14:0CoA), EC 1.3.1.93
   H+ + NADPH + trans-tetradec-2-enoyl-CoA -> myristoyl-CoA + NADP(+)  (endoplasmic reticulum membrane)
   Genes: G8BNN0_TETPH

51. trans-2-enoyl-CoA reductase (n-C16:0CoA), EC 1.3.1.93
   H+ + NADPH + trans-hexadec-2-enoyl-CoA -> palmitoyl-CoA + NADP(+)  (endoplasmic reticulum membrane)
   Genes: G8BNN0_TETPH

52. elongase II (3-oxooctadecanoyl-CoA) (No1)
   malonyl-CoA [endoplasmic reticulum membrane] + H+ [endoplasmic reticulum membrane] + palmitoyl-CoA [endoplasmic reticulum membrane] + 3.8052e-05 prot_G8BN62 [cytoplasm] -> CO2 [endoplasmic reticulum membrane] + CoA [endoplasmic reticulum membrane] + 3-oxooctadecanoyl-CoA [endoplasmic reticulum membrane]
   Genes: G8BN62_TETPH

53. palmitoyl-CoA desaturase (n-C16:0CoA -> n-C16:1CoA), ER membrane (No1)
   H+ [endoplasmic reticulum membrane] + palmitoyl-CoA [endoplasmic reticulum membrane] + oxygen [endoplasmic reticulum membrane] + NADH [endoplasmic reticulum membrane] + 0.00055556 prot_G8BPL1 [cytoplasm] -> 2 H2O [endoplasmic reticulum membrane] + palmitoleoyl-CoA(4-) [endoplasmic reticulum membrane] + NAD [endoplasmic reticulum membrane]
   Genes: G8BPL1_TETPH

54. trans-2-enoyl-CoA reductase (n-C18:0CoA), EC 1.3.1.93
   H+ + NADPH + trans-octadec-2-enoyl-CoA -> stearoyl-CoA + NADP(+)  (endoplasmic reticulum membrane)
   Genes: G8BNN0_TETPH

55. elongase II or III (3-oxoicosanoyl-CoA) (arm)
   malonyl-CoA + H+ + stearoyl-CoA -> pmet_r_2157  (endoplasmic reticulum membrane)
   Genes: G8BN62_TETPH or G8BPI2_TETPH

56. elongase II or III (3-oxoicosanoyl-CoA) (No1)
   3.8052e-05 prot_G8BN62 [cytoplasm] + pmet_r_2157 [endoplasmic reticulum membrane] -> CO2 [endoplasmic reticulum membrane] + CoA [endoplasmic reticulum membrane] + 3-oxoicosanoyl-CoA [endoplasmic reticulum membrane]
   Genes: G8BN62_TETPH

57. elongase II or III (3-oxoicosanoyl-CoA) (No2)
   pmet_r_2157 [endoplasmic reticulum membrane] + 3.8052e-05 prot_G8BPI2 [cytoplasm] -> CO2 [endoplasmic reticulum membrane] + CoA [endoplasmic reticulum membrane] + 3-oxoicosanoyl-CoA [endoplasmic reticulum membrane]
   Genes: G8BPI2_TETPH

58. stearoyl-CoA desaturase (n-C18:0CoA -> n-C18:1CoA), ER membrane (No1)
   H+ [endoplasmic reticulum membrane] + stearoyl-CoA [endoplasmic reticulum membrane] + oxygen [endoplasmic reticulum membrane] + NADH [endoplasmic reticulum membrane] + 0.00079365 prot_G8BPL1 [cytoplasm] -> 2 H2O [endoplasmic reticulum membrane] + NAD [endoplasmic reticulum membrane] + oleoyl-CoA [endoplasmic reticulum membrane]
   Genes: G8BPL1_TETPH

59. trans-2-enoyl-CoA reductase (n-C20:0CoA), EC 1.3.1.93
   H+ + NADPH + trans-icos-2-enoyl-CoA -> icosanoyl-CoA + NADP(+)  (endoplasmic reticulum membrane)
   Genes: G8BNN0_TETPH

60. elongase II or III (3-oxodocosanoyl-CoA) (arm)
   malonyl-CoA + H+ + icosanoyl-CoA -> pmet_r_2158  (endoplasmic reticulum membrane)
   Genes: G8BN62_TETPH or G8BPI2_TETPH

61. elongase II or III (3-oxodocosanoyl-CoA) (No1)
   3.8052e-05 prot_G8BN62 [cytoplasm] + pmet_r_2158 [endoplasmic reticulum membrane] -> CO2 [endoplasmic reticulum membrane] + CoA [endoplasmic reticulum membrane] + 3-oxodocosanoyl-CoA [endoplasmic reticulum membrane]
   Genes: G8BN62_TETPH

62. elongase II or III (3-oxodocosanoyl-CoA) (No2)
   3.8052e-05 prot_G8BPI2 [cytoplasm] + pmet_r_2158 [endoplasmic reticulum membrane] -> CO2 [endoplasmic reticulum membrane] + CoA [endoplasmic reticulum membrane] + 3-oxodocosanoyl-CoA [endoplasmic reticulum membrane]
   Genes: G8BPI2_TETPH

63. trans-2-enoyl-CoA reductase (n-C22:0CoA), EC 1.3.1.93
   H+ + NADPH + trans-docos-2-enoyl-CoA -> docosanoyl-CoA + NADP(+)  (endoplasmic reticulum membrane)
   Genes: G8BNN0_TETPH

64. elongase II or III (3-oxotetracosanoyl-CoA) (arm)
   malonyl-CoA + H+ + docosanoyl-CoA -> pmet_r_2159  (endoplasmic reticulum membrane)
   Genes: G8BN62_TETPH or G8BPI2_TETPH

65. elongase II or III (3-oxotetracosanoyl-CoA) (No1)
   3.8052e-05 prot_G8BN62 [cytoplasm] + pmet_r_2159 [endoplasmic reticulum membrane] -> CO2 [endoplasmic reticulum membrane] + CoA [endoplasmic reticulum membrane] + 3-oxotetracosanoyl-CoA [endoplasmic reticulum membrane]
   Genes: G8BN62_TETPH

66. elongase II or III (3-oxotetracosanoyl-CoA) (No2)
   3.8052e-05 prot_G8BPI2 [cytoplasm] + pmet_r_2159 [endoplasmic reticulum membrane] -> CO2 [endoplasmic reticulum membrane] + CoA [endoplasmic reticulum membrane] + 3-oxotetracosanoyl-CoA [endoplasmic reticulum membrane]
   Genes: G8BPI2_TETPH

67. trans-2-enoyl-CoA reductase (n-C24:0CoA), EC 1.3.1.93
   H+ + NADPH + trans-tetracos-2-enoyl-CoA -> tetracosanoyl-CoA + NADP(+)  (endoplasmic reticulum membrane)
   Genes: G8BNN0_TETPH

68. elongase III (3-oxohexacosanoyl-CoA) (No1)
   malonyl-CoA [endoplasmic reticulum membrane] + H+ [endoplasmic reticulum membrane] + tetracosanoyl-CoA [endoplasmic reticulum membrane] + 3.8052e-05 prot_G8BPI2 [cytoplasm] -> CO2 [endoplasmic reticulum membrane] + CoA [endoplasmic reticulum membrane] + 3-oxohexacosanoyl-CoA [endoplasmic reticulum membrane]
   Genes: G8BPI2_TETPH

69. trans-2-enoyl-CoA reductase (n-C26:0CoA), EC 1.3.1.93
   H+ + NADPH + trans-hexacos-2-enoyl-CoA -> NADP(+) + hexacosanoyl-CoA  (endoplasmic reticulum membrane)
   Genes: G8BNN0_TETPH

70. B-hydroxyacyl-CoA dehydratase (trans-tetradec-2-enoyl-CoA) (No1)
   (S)-3-hydroxytetradecanoyl-CoA [endoplasmic reticulum membrane] + 1.382e-10 prot_G8BP72 [cytoplasm] -> H2O [endoplasmic reticulum membrane] + trans-tetradec-2-enoyl-CoA [endoplasmic reticulum membrane]
   Genes: G8BP72_TETPH

71. B-hydroxyacyl-CoA dehydratase (trans-tetradec-2-enoyl-CoA) (reversible) (No1)
   H2O [endoplasmic reticulum membrane] + trans-tetradec-2-enoyl-CoA [endoplasmic reticulum membrane] + 1.382e-10 prot_G8BP72 [cytoplasm] -> (S)-3-hydroxytetradecanoyl-CoA [endoplasmic reticulum membrane]
   Genes: G8BP72_TETPH

72. B-hydroxyacyl-CoA dehydratase (trans-hexadec-2-enoyl-CoA) (No1)
   (S)-3-hydroxypalmitoyl-CoA [endoplasmic reticulum membrane] + 1.382e-10 prot_G8BP72 [cytoplasm] -> H2O [endoplasmic reticulum membrane] + trans-hexadec-2-enoyl-CoA [endoplasmic reticulum membrane]
   Genes: G8BP72_TETPH

73. B-hydroxyacyl-CoA dehydratase (trans-hexadec-2-enoyl-CoA) (reversible) (No1)
   H2O [endoplasmic reticulum membrane] + trans-hexadec-2-enoyl-CoA [endoplasmic reticulum membrane] + 1.382e-10 prot_G8BP72 [cytoplasm] -> (S)-3-hydroxypalmitoyl-CoA [endoplasmic reticulum membrane]
   Genes: G8BP72_TETPH

74. B-hydroxyacyl-CoA dehydratase (trans-octadec-2-enoyl-CoA) (No1)
   3-hydroxyoctadecanoyl-CoA [endoplasmic reticulum membrane] + 1.382e-10 prot_G8BP72 [cytoplasm] -> H2O [endoplasmic reticulum membrane] + trans-octadec-2-enoyl-CoA [endoplasmic reticulum membrane]
   Genes: G8BP72_TETPH

75. B-hydroxyacyl-CoA dehydratase (trans-octadec-2-enoyl-CoA) (reversible) (No1)
   H2O [endoplasmic reticulum membrane] + trans-octadec-2-enoyl-CoA [endoplasmic reticulum membrane] + 1.382e-10 prot_G8BP72 [cytoplasm] -> 3-hydroxyoctadecanoyl-CoA [endoplasmic reticulum membrane]
   Genes: G8BP72_TETPH

76. B-hydroxyacyl-CoA dehydratase (trans-icos-2-enoyl-CoA) (No1)
   3-hydroxyicosanoyl-CoA [endoplasmic reticulum membrane] + 1.382e-10 prot_G8BP72 [cytoplasm] -> H2O [endoplasmic reticulum membrane] + trans-icos-2-enoyl-CoA [endoplasmic reticulum membrane]
   Genes: G8BP72_TETPH

77. B-hydroxyacyl-CoA dehydratase (trans-icos-2-enoyl-CoA) (reversible) (No1)
   H2O [endoplasmic reticulum membrane] + trans-icos-2-enoyl-CoA [endoplasmic reticulum membrane] + 1.382e-10 prot_G8BP72 [cytoplasm] -> 3-hydroxyicosanoyl-CoA [endoplasmic reticulum membrane]
   Genes: G8BP72_TETPH

78. B-hydroxyacyl-CoA dehydratase (trans-docos-2-enoyl-CoA) (No1)
   3-hydroxydocosanoyl-CoA [endoplasmic reticulum membrane] + 1.382e-10 prot_G8BP72 [cytoplasm] -> H2O [endoplasmic reticulum membrane] + trans-docos-2-enoyl-CoA [endoplasmic reticulum membrane]
   Genes: G8BP72_TETPH

79. B-hydroxyacyl-CoA dehydratase (trans-docos-2-enoyl-CoA) (reversible) (No1)
   H2O [endoplasmic reticulum membrane] + trans-docos-2-enoyl-CoA [endoplasmic reticulum membrane] + 1.382e-10 prot_G8BP72 [cytoplasm] -> 3-hydroxydocosanoyl-CoA [endoplasmic reticulum membrane]
   Genes: G8BP72_TETPH

80. B-hydroxyacyl-CoA dehydratase (trans-tetracos-2-enoyl-CoA) (No1)
   3-hydroxytetracosanoyl-CoA [endoplasmic reticulum membrane] + 1.382e-10 prot_G8BP72 [cytoplasm] -> H2O [endoplasmic reticulum membrane] + trans-tetracos-2-enoyl-CoA [endoplasmic reticulum membrane]
   Genes: G8BP72_TETPH

81. B-hydroxyacyl-CoA dehydratase (trans-tetracos-2-enoyl-CoA) (reversible) (No1)
   H2O [endoplasmic reticulum membrane] + trans-tetracos-2-enoyl-CoA [endoplasmic reticulum membrane] + 1.382e-10 prot_G8BP72 [cytoplasm] -> 3-hydroxytetracosanoyl-CoA [endoplasmic reticulum membrane]
   Genes: G8BP72_TETPH

82. B-hydroxyacyl-CoA dehydratase (trans-hexacos-2-enoyl-CoA) (No1)
   (S)-3-hydroxyhexacosanoyl-CoA [endoplasmic reticulum membrane] + 1.382e-10 prot_G8BP72 [cytoplasm] -> H2O [endoplasmic reticulum membrane] + trans-hexacos-2-enoyl-CoA [endoplasmic reticulum membrane]
   Genes: G8BP72_TETPH

83. B-hydroxyacyl-CoA dehydratase (trans-hexacos-2-enoyl-CoA) (reversible) (No1)
   H2O [endoplasmic reticulum membrane] + trans-hexacos-2-enoyl-CoA [endoplasmic reticulum membrane] + 1.382e-10 prot_G8BP72 [cytoplasm] -> (S)-3-hydroxyhexacosanoyl-CoA [endoplasmic reticulum membrane]
   Genes: G8BP72_TETPH